A KEGG organism pathway
Organism: Ottowia oryzae (Prokaryotes > Bacteria > Betaproteobacteria > Ottowia)
Genes are placed on KEGG's reference pathway by orthology. The organism may not use every step.

## Reaction sequence 1
1. Acetyl-CoA + Oxaloacetate <=> Citrate. Citrate + CoA <=> Acetyl-CoA + H2O + Oxaloacetate (R00351, EC 2.3.3.1, 2.3.3.5). Catalysed by citrate synthase: C6570_04250, gltA (C6570_08450); 2-methylcitrate synthase: C6570_10045.
2. Citrate <=> cis-Aconitate. Citrate <=> cis-Aconitate + H2O (R01325, EC 4.2.1.3). Catalysed by aconitate hydratase 2 / 2-methylisocitrate dehydratase: acnB (C6570_08500); aconitate hydratase A / 2-methylisocitrate dehydratase: acnA (C6570_14120).
3. cis-Aconitate <=> Isocitrate. Isocitrate <=> cis-Aconitate + H2O (R01900, EC 4.2.1.3). Catalysed by aconitate hydratase 2 / 2-methylisocitrate dehydratase: acnB; aconitate hydratase A / 2-methylisocitrate dehydratase: acnA.
4. Isocitrate => Glyoxylate. Isocitrate <=> Succinate + Glyoxylate (R00479, EC 4.1.3.1). Catalysed by isocitrate/methylisocitrate lyase: C6570_08650.
5. Acetyl-CoA + Glyoxylate <=> (S)-Malate. (S)-Malate + CoA <=> Acetyl-CoA + H2O + Glyoxylate (R00472, EC 2.3.3.9). Catalysed by malate synthase: C6570_05365.
6. (S)-Malate <=> Oxaloacetate. (S)-Malate + NAD+ <=> Oxaloacetate + NADH + H+ (R00342, EC 1.1.1.37). Catalysed by malate dehydrogenase: C6570_08485.

## Reaction sequence 2 (genes listed for only part of it)
1. Propanoyl-CoA => (S)-Methylmalonyl-CoA. ATP + Propanoyl-CoA + HCO3- <=> ADP + Orthophosphate + (S)-Methylmalonyl-CoA (R01859, EC 6.4.1.3). Catalysed by propionyl-CoA carboxylase alpha subunit: accC (C6570_09925); propionyl-CoA carboxylase beta subunit: C6570_09915.
2. (S)-Methylmalonyl-CoA => (R)-Methylmalonyl-CoA. Reaction R02765. No gene is listed for this step.
3. (R)-Methylmalonyl-CoA <=> Succinyl-CoA (R00833, EC 5.4.99.2). Catalysed by methylmalonyl-CoA mutase: C6570_09900.

## Further reactions
* Acetyl-CoA => Acetoacetyl-CoA. 2 Acetyl-CoA <=> CoA + Acetoacetyl-CoA (R00238, EC 2.3.1.9). Catalysed by acetyl-CoA C-acetyltransferase: C6570_01010, C6570_04310, C6570_10110, C6570_10385.
* Acetoacetyl-CoA => (R)-3-Hydroxybutanoyl-CoA. (R)-3-Hydroxybutanoyl-CoA + NADP+ <=> Acetoacetyl-CoA + NADPH + H+ (R01977, EC 1.1.1.36). Catalysed by acetoacetyl-CoA reductase: C6570_10390.
* 2-Phosphoglycolate => Glycolate. 2-Phosphoglycolate + H2O <=> Glycolate + Orthophosphate (R01334, EC 3.1.3.18). Catalysed by phosphoglycolate phosphatase: gph (C6570_01685), C6570_10960.
* Glycolate + Oxygen <=> Glyoxylate + Hydrogen peroxide (R00475, EC 1.1.3.15). Catalysed by glycolate dehydrogenase FAD-linked subunit: C6570_03480; glycolate dehydrogenase FAD-binding subunit: C6570_01395; glycolate dehydrogenase iron-sulfur subunit: C6570_01115.
* Hydrogen peroxide => Oxygen. 2 Hydrogen peroxide <=> Oxygen + 2 H2O (R00009, EC 1.11.1.6). Catalysed by catalase: C6570_02140.
* Glyoxylate + L-Glutamate => 2-Oxoglutarate + Glycine. Glycine + 2-Oxoglutarate <=> Glyoxylate + L-Glutamate (R00372, EC 2.6.1.-). Catalysed by 2-aminoadipate transaminase: C6570_02750, C6570_10725.
* Glyoxylate => Glycine. L-Alanine + Glyoxylate <=> Pyruvate + Glycine (R00369, EC 2.6.1.-). Catalysed by 2-aminoadipate transaminase: C6570_02750, C6570_10725.
* Glycine => L-Serine. 5,10-Methylenetetrahydrofolate + Glycine + H2O <=> Tetrahydrofolate + L-Serine (R00945, EC 2.1.2.1). Catalysed by glycine hydroxymethyltransferase: glyA (C6570_10760).
* Hydroxypyruvate => D-Glycerate. D-Glycerate + NAD+ <=> Hydroxypyruvate + NADH + H+ (R01388, EC 1.1.1.81). Catalysed by glyoxylate/hydroxypyruvate/2-ketogluconate reductase: C6570_15245.
* Hydroxypyruvate => D-Glycerate. D-Glycerate + NADP+ <=> Hydroxypyruvate + NADPH + H+ (R01392, EC 1.1.1.79, 1.1.1.81). Catalysed by glyoxylate/hydroxypyruvate/2-ketogluconate reductase: C6570_15245.
* Glycine => Ammonia. Glycine + Tetrahydrofolate + NAD+ <=> 5,10-Methylenetetrahydrofolate + Ammonia + CO2 + NADH + H+ (R01221, EC 1.4.1.27). Catalysed by glycine cleavage system P protein (glycine dehydrogenase): gcvP (C6570_15720); dihydrolipoyl dehydrogenase: lpdA (C6570_11205), lpdA (C6570_13520); glycine cleavage system T protein (aminomethyltransferase): gcvT (C6570_15710); glycine cleavage system H protein: gcvH (C6570_15715).
* Formate <=> CO2. Formate + NAD+ <=> H+ + CO2 + NADH (R00519, EC 1.17.1.9). Catalysed by formate dehydrogenase major subunit: C6570_13060, fdnG (C6570_13065); formate dehydrogenase iron-sulfur subunit: fdxH (C6570_13070); formate dehydrogenase subunit gamma: C6570_13075.
* Glycolate <=> Glyoxylate. Glycolate + NADP+ <=> Glyoxylate + NADPH + H+ (R00465, EC 1.1.1.79). Catalysed by glyoxylate/hydroxypyruvate/2-ketogluconate reductase: C6570_15245.
* Glycolate => Glyoxylate. Glycolate + Acceptor <=> Glyoxylate + Reduced acceptor (R00476, EC 1.1.99.14). Catalysed by glycolate dehydrogenase FAD-linked subunit: C6570_03480; glycolate dehydrogenase FAD-binding subunit: C6570_01395; glycolate dehydrogenase iron-sulfur subunit: C6570_01115.
* L-Glutamate => L-Glutamine. ATP + L-Glutamate + Ammonia <=> ADP + Orthophosphate + L-Glutamine (R00253, EC 6.3.1.2). Catalysed by glutamine synthetase: glnA (C6570_15295).
* D-Glycerate => 2-Phospho-D-glycerate. D-Glycerate + ATP <=> 2-Phospho-D-glycerate + ADP (R08572, EC 2.7.1.165). Catalysed by glycerate 2-kinase: C6570_08270.
* Acetate => Acetyl-CoA. ATP + Acetate + CoA <=> AMP + Diphosphate + Acetyl-CoA (R00235, EC 6.2.1.1). Catalysed by acetyl-CoA synthetase: acs (C6570_08935), C6570_13255.
* N-Formylderivatives => Formate. 10-Formyltetrahydrofolate + H2O <=> Formate + Tetrahydrofolate (R00944, EC 3.5.1.10). Catalysed by formyltetrahydrofolate deformylase: purU (C6570_01790).
* N-Formylderivatives => Formate. L-Formylkynurenine + H2O <=> Formate + L-Kynurenine (R01959, EC 3.5.1.9). Catalysed by arylformamidase: kynB (C6570_12705).
* meso-Tartaric acid <=> 2-Hydroxy-3-oxosuccinate. meso-Tartaric acid + NAD+ <=> 2-Hydroxy-3-oxosuccinate + NADH + H+ (R02545, EC 1.1.1.93). Catalysed by tartrate dehydrogenase/decarboxylase / D-malate dehydrogenase: C6570_02145.
* (R,R)-Tartaric acid <=> 2-Hydroxy-3-oxosuccinate. (R,R)-Tartaric acid + NAD+ <=> 2-Hydroxy-3-oxosuccinate + NADH + H+ (R06180, EC 1.1.1.93). Catalysed by tartrate dehydrogenase/decarboxylase / D-malate dehydrogenase: C6570_02145.

Name of this pathway: Glyoxylate and dicarboxylate metabolism - Ottowia oryzae
KEGG pathway otk00630
Class: Metabolism > Carbohydrate metabolism

## Modules complete in this genome
* Glyoxylate cycle (M00012)
* Glycine cleavage system (M00621)
